A KEGG organism pathway
Organism: Metabacillus sediminilitoris (Prokaryotes > Bacteria > Bacilli > Metabacillus)
The steps and any description are KEGG's general ones. This genome's genes are matched to them by orthology.

## Reaction sequence 1
Step 1: UDP-glucose => UDP-glucuronate. UDP-glucose + H2O + 2 NAD+ <=> UDP-glucuronate + 2 NADH + 2 H+ (R00286, EC 1.1.1.22). Catalysed by UDPglucose 6-dehydrogenase: GMB29_02710, GMB29_07290, GMB29_24605.
Step 2: UDP-glucuronate <=> UDP-D-galacturonate (R01385, EC 5.1.3.6). Catalysed by UDP-glucuronate 4-epimerase: GMB29_07295.

## Further reactions
* beta-D-Glucuronoside => D-Glucuronate. H2O + beta-D-Glucuronoside <=> D-Glucuronate + Alcohol (R01478, EC 3.2.1.31). Catalysed by beta-glucuronidase: uidA (GMB29_06155), uidA (GMB29_06530).
* Ascorbate => L-Ascorbate 6-phosphate. Protein N(pi)-phospho-L-histidine + Ascorbate <=> Protein histidine + L-Ascorbate 6-phosphate (R07671, EC 2.7.1.194). Catalysed by ascorbate PTS system EIIB component: GMB29_06280; ascorbate PTS system EIIC component: GMB29_06285.
* L-Ribulose 5-phosphate <=> D-Xylulose 5-phosphate (R05850, EC 5.1.3.4). Catalysed by L-ribulose-5-phosphate 4-epimerase: araD (GMB29_06225), araD (GMB29_15280).
* D-Glucuronolactone <=> D-Glucarate. D-Glucuronolactone + NAD+ + 2 H2O <=> D-Glucarate + NADH + H+ (R02957, EC 1.2.1.3). Catalysed by aldehyde dehydrogenase (NAD+): GMB29_05665, GMB29_09435, GMB29_10935.
* D-Glucarate <=> 5-Dehydro-4-deoxy-D-glucarate. D-Glucarate <=> 5-Dehydro-4-deoxy-D-glucarate + H2O (R02752, EC 4.2.1.40). Catalysed by glucarate dehydratase: gudD (GMB29_03350).
* 5-Dehydro-4-deoxy-D-glucarate <=> 2,5-Dioxopentanoate. 5-Dehydro-4-deoxy-D-glucarate <=> 2,5-Dioxopentanoate + H2O + CO2 (R02279, EC 4.2.1.41). Catalysed by 5-dehydro-4-deoxyglucarate dehydratase: kdgD (GMB29_03340).
* 2,5-Dioxopentanoate <=> 2-Oxoglutarate. 2,5-Dioxopentanoate + NADP+ + H2O <=> 2-Oxoglutarate + NADPH + H+ (R00264, EC 1.2.1.3). Catalysed by aldehyde dehydrogenase (NAD+): GMB29_05665, GMB29_09435, GMB29_10935.
* D-Glucarate <=> 2-Dehydro-3-deoxy-D-glucarate. D-Glucarate <=> 2-Dehydro-3-deoxy-D-glucarate + H2O (R08056, EC 4.2.1.40). Catalysed by glucarate dehydratase: gudD.
* 2-Dehydro-3-deoxy-D-xylonate <=> 2,5-Dioxopentanoate. 2-Dehydro-3-deoxy-D-xylonate <=> 2,5-Dioxopentanoate + H2O (R09186, EC 4.2.1.141). Catalysed by 2-dehydro-3-deoxy-D-arabinonate dehydratase: GMB29_13525.

This pathway is Ascorbate and aldarate metabolism - Metabacillus sediminilitoris.
KEGG pathway msem00053
Class: Metabolism > Carbohydrate metabolism

## Modules complete in this genome
* UDP-GlcA/GalA biosynthesis, UDP-Glc => UDP-GlcA => UDP-GalA (M00999)
